Coenzyme A biosynthesis in Hydrogenophaga borbori

Class: Cofactor biosynthesis. Proteins placed by automatic annotation (unreviewed entries).

Sub-pathway: CoA from (R)-pantothenate
Step 1 of 5: pantothenate kinase (EC 2.7.1.33). Genes: coaX (DY262_19725, A0A372EET2)
  (R)-pantothenate + ATP = (R)-4'-phosphopantothenate + ADP + H(+) [RHEA:16373]
Step 3 of 5: phosphopantothenoylcysteine decarboxylase (EC 4.1.1.36); phosphopantothenate--cysteine ligase (CTP) (EC 6.3.2.5). Genes: coaBC (DY262_00260, A0A372ENX1)
  N-[(R)-4-phosphopantothenoyl]-L-cysteine + H(+) = (R)-4'-phosphopantetheine + CO2 [RHEA:16793]
  (R)-4'-phosphopantothenate + L-cysteine + CTP = N-[(R)-4-phosphopantothenoyl]-L-cysteine + CMP + diphosphate + H(+) [RHEA:19397]
Step 4 of 5: pantetheine-phosphate adenylyltransferase (EC 2.7.7.3). Genes: coaD (DY262_12870, A0A372EI57)
  (R)-4'-phosphopantetheine + ATP + H(+) = 3'-dephospho-CoA + diphosphate [RHEA:19801]
Step 5 of 5: dephospho-CoA kinase (EC 2.7.1.24). Genes: coaE (DY262_07625, A0A372ELQ5)
  3'-dephospho-CoA + ATP = ADP + CoA + H(+) [RHEA:18245]
